Organism: Micromonospora viridifaciens. Proteins placed by automatic annotation (unreviewed entries).

Sub-pathway: selenocysteinyl-tRNA(Sec) from L-seryl-tRNA(Sec) (bacterial route)
Step 1 of 1: L-seryl-tRNA(Sec) selenium transferase (EC 2.9.1.1). Genes: selA (GA0074695_3658, A0A1C4XXA5)
  L-seryl-tRNA(Sec) + selenophosphate + H(+) = L-selenocysteinyl-tRNA(Sec) + phosphate [RHEA:22728]

Pathway: selenocysteinyl-tRNA(Sec) biosynthesis (aminoacyl-trna biosynthesis) in Micromonospora viridifaciens.
